MapMan bin: Protein homeostasis > autophagy > phagophore expansion > ATG8-binding cargo receptor activities > cargo receptor protein (PUX7/8/9/13)
Species: Setaria italica
Database: MapMan bin assignment (PLAZA 5.0)
Identifier: 19.3.3.1.4
Parent bin: Protein homeostasis > autophagy > phagophore expansion > ATG8-binding cargo receptor activities

Genes assigned to this bin (3):
- Seita.2G281900
- Seita.3G020900
- Seita.6G235700
